# Sulfur relay system - Candida albicans
KEGG pathway cal04122
Organism: Candida albicans (Eukaryotes > Fungi > Ascomycetes > Pichiomycetes)
Projected from a reference pathway through KEGG orthologs, so not all of it need apply to this organism.
Class: Genetic Information Processing > Folding, sorting and degradation

Ubiquitin and ubiquitin-like proteins (Ubls) are signalling messengers that control many cellular functions, such as cell proliferation, apoptosis, and DNA repair. It is suggested that Ub-protein modification evolved from prokaryotic sulfurtransfer systems. Molybdenum cofactor (Moco) and thiamin are sulfur-containing cofactors whose biosynthesis includes a key sulfur transfer step that uses unique sulfur carrier proteins, MoaD and ThiS. Ubiquitin, MoaD, and ThiS are all structurally related proteins whose C-termini are activated through adenylation by homologous E1-like enzymes. s2T biosynthesis may share similar chemistry with Moco and thiamin synthesis. In Saccharomyces cerevisiae, Urm1 and Uba4 function as part of a ubl protein conjugation system, though they have sequence homology to bacterial sulfur-transfer enzymes and the ability to function in sulfur transfer.

Interactions and regulation (reference wiring, genes placed by orthology):
* SPL1 activates CaO19.1356.
* CaO19.1356 activates UBA4.
* CaO19.4634 activates NCS2.
* SPL1 activates UBA4.
* CaO19.2299 activates UBA4 and AHP1/AHP2.

Genes:
* SPL1 (CAALFM_C700390WA): Spl1p [K04487; EC 2.8.1.7]
* CaO19.1356 (CAALFM_C209960WA): thiosulfate sulfurtransferase [K01011; EC 2.8.1.1, 2.8.1.2]
* CaO19.2299 (CAALFM_C111160CA): ubiquitin-related modifier [K12161]
* UBA4 (CAALFM_C110930CA): Uba4p [K11996; EC 2.7.7.80, 2.8.1.11]
* CaO19.4634 (CAALFM_C401500WA): hypothetical protein [K14168; EC 2.7.7.-]
* NCS2 (CAALFM_CR03550WA): Ncs2p [K14169]
* AHP1 (CAALFM_C402410CA): thioredoxin peroxidase [K14171; EC 1.11.1.24]
* AHP2 (CAALFM_C702390WA): Ahp2p [K14171; EC 1.11.1.24]
